Organism: Homo sapiens
Evidence: text mining, prediction, high-throughput screens or automatic expansion of pathway diagrams; not curated as such by hand

Text-mined or predicted regulation:
1. Transcription factors without a cited paper, each regulates transcription of [this gene product]: CTCF, ETS1, TFAP2C [PAZAR, DoRothEA confidence D]; GABPA [ENCODE-proximal]; STAT1 [ARACNe-GTEx, PAZAR, DoRothEA confidence D]

Target: KLHL20
Identifier: Q9Y2M5
Protein name: Kelch-like protein 20